Organism: Rattus norvegicus (translated from human by orthology)
Modification: dephosphorylation

Substrates and sites (the sources may list a subunit or partner of the modifying enzyme):
- Camk2a: Thr286 [SIGNOR; PMID 15140879]
- Chek1: Ser317 [SIGNOR; PMID 31944151]; Ser345 [SIGNOR; PMID 31944151]
- Pak1: Ser57 [SIGNOR; PMID 11864573]; Thr422 [SIGNOR; PMID 11864573]

Enzyme: Ppm1f
Protein name: Protein phosphatase 1F